Organism: Selenobaculum gbiensis ICN-92133, genome GCF_030273445.1 (Negativicutes); 36 of 67 orthologous groups of one pathway present.

- DusA, tRNA-dihydrouridine synthase (COG0042; EC 1.3.1.91): P3F81_RS08635 (WP_147670557.1, 319 aa)
- MiaA, tRNA A37 N6-isopentenylltransferase MiaA (COG0324; EC 2.5.1.75): P3F81_RS07015 (WP_147669069.1, 313 aa)
- MiaB, tRNA A37 methylthiotransferase MiaB (COG0621; EC 2.8.4.3): P3F81_RS07035 (WP_147669098.1, 441 aa), P3F81_RS07095 (WP_147669127.1, 444 aa), P3F81_RS07530 (WP_147669910.1, 433 aa)
- TsaB, tRNA A37 threonylcarbamoyladenosine modification protein TsaB (COG1214): P3F81_RS04135 (WP_147667787.1, 235 aa)
- TsaC, tRNA A37 threonylcarbamoyladenosine synthetase subunit TsaC/SUA5/YrdC (COG0009; EC 2.7.7.87): P3F81_RS01120 (WP_147667152.1, 335 aa)
- TsaD, tRNA A37 threonylcarbamoyltransferase TsaD (COG0533; EC 2.3.1.234): P3F81_RS04145 (WP_147668217.1, 344 aa)
- TsaE, tRNA A37 threonylcarbamoyladenosine biosynthesis protein TsaE (COG0802): P3F81_RS04130 (WP_147667786.1, 157 aa)
- TcdA, tRNA A37 threonylcarbamoyladenosine dehydratase (COG1179): P3F81_RS03800 (WP_147667754.1, 200 aa), P3F81_RS11870 (WP_309320425.1, 244 aa)
- TrmB, tRNA G46 N7-methylase TrmB (COG0220; EC 2.1.1.33): P3F81_RS11805 (WP_147669579.1, 216 aa)
- TrmD, tRNA G37 N-methylase TrmD (COG0336; EC 2.1.1.228): P3F81_RS06525 (WP_147668804.1, 245 aa)
- MnmA, tRNA U34 2-thiouridine synthase MnmA/TrmU, contains the PP-loop ATPase domain (COG0482; EC 2.8.1.13): P3F81_RS05385 (WP_147670645.1, 367 aa)
- MnmE, tRNA U34 5-carboxymethylaminomethyl modifying GTPase MnmE/TrmE (COG0486): P3F81_RS12835 (WP_147669390.1, 462 aa)
- MnmG, tRNA U34 5-carboxymethylaminomethyl modifying enzyme MnmG/GidA (COG0445): P3F81_RS12830 (WP_147669392.1, 627 aa)
- PcnB, tRNA nucleotidyltransferase/poly(A) polymerase (COG0617; EC 2.7.7.72): P3F81_RS00795 (WP_147667276.1, 414 aa)
- QueA, S-adenosylmethionine:tRNA-ribosyltransferase-isomerase (queuine synthetase) (COG0809; EC 2.4.99.17): P3F81_RS05610 (WP_147668267.1, 345 aa)
- QueC, 7-cyano-7-deazaguanine synthase (queuosine biosynthesis) (COG0603; EC 6.3.4.20): P3F81_RS06390 (WP_147668753.1, 224 aa)
- QueD, 6-pyruvoyl-tetrahydropterin synthase (COG0720; EC 4.1.2.50): P3F81_RS05720 (WP_147668312.1, 128 aa)
- QueE, 7-carboxy-7-deazaguanine synthase NrdG/QueE (COG0602; EC:4.3.99.3): P3F81_RS05725 (WP_147668314.1, 244 aa)
- QueFC, NADPH-dependent 7-cyano-7-deazaguanine reductase QueF, C-terminal domain (COG0780; EC 1.7.1.13): P3F81_RS09930 (WP_147669999.1, 164 aa)
- SpoU, tRNA G18 (ribose-2'-O)-methylase SpoU (COG0566; EC 2.1.1.34): P3F81_RS05490 (WP_147670606.1, 271 aa), P3F81_RS09440 (WP_309320345.1, 249 aa)
- TadA, tRNA(Arg) A34 adenosine deaminase TadA (COG0590; EC 3.5.4.33): P3F81_RS07320 (WP_147669948.1, 157 aa), P3F81_RS11215 (WP_147669682.1, 160 aa)
- RluF, tRNA(Tyr)-35 pseudouridylate synthase RluF (COG1187): P3F81_RS06790 (WP_147668945.1, 241 aa)
- Tgt, Queuine/archaeosine tRNA-ribosyltransferase (COG0343; EC 2.4.2.29): P3F81_RS05615 (WP_147668269.1, 369 aa)
- TilS, tRNA(Ile)-lysidine synthase TilS/MesJ or tRNA-C32 2-thiocytidine synthase TtcA (COG0037; EC 6.3.4.19;EC 2.8.1.-): P3F81_RS03270 (WP_147667670.1, 461 aa), P3F81_RS04450 (WP_147667974.1, 263 aa)
- TmcAL, tRNA(Met) C34-N4-acetylcytidine synthase TmcAL (COG1323; EC 6.3.4.-): P3F81_RS06640 (WP_147668858.1, 413 aa)
- Trm4, tRNA-C34 or C48 C5-methylase Trm4/Trm9 (COG0144; EC:2.1.1.229;EC 2.1.1.-): P3F81_RS06425 (WP_147668767.1, 443 aa)
- TrmA, tRNA/tmRNA/rRNA uracil-C5-methylase, TrmA/RlmC/RlmD family (COG2265; EC 2.1.1.35;EC 2.1.1.189;EC 2.1.1.190): P3F81_RS07360 (WP_309320234.1, 456 aa)
- TrmFO, Folate-dependent tRNA-U54 methylase TrmFO/GidA (COG1206; EC 2.1.1.74): P3F81_RS04505 (WP_147667996.1, 436 aa), P3F81_RS06800 (WP_147668951.1, 426 aa)
- CmoM, tRNA-U34 5-carboxymethoxyuridine methylase CmoM (COG2227; EC:2.1.1.-): P3F81_RS10870 (WP_147670164.1, 291 aa)
- TapT, tRNA-U47 aminocarboxypropyltransferase TapT (COG1187; EC:2.5.1.25): P3F81_RS06790 (WP_147668945.1, 241 aa)
- TrmK, tRNA-A22 N1-methylase (COG2384; EC 2.1.1.217): P3F81_RS03775 (WP_147667749.1, 229 aa)
- TrmL, tRNA(Leu) C34 or U34 (ribose-2'-O)-methylase TrmL, contains SPOUT domain (COG0219; EC 2.1.1.207): P3F81_RS04890 (WP_147668146.1, 152 aa)
- TrmN6, tRNA1(Val) A37 N6-methylase TrmN6 (COG4123; EC 2.1.1.223): P3F81_RS00925 (WP_309320537.1, 247 aa), P3F81_RS03990 (WP_309320670.1, 548 aa)
- TrmR, tRNA 5-hydroxyU34 O-methylase TrmR/YrrM (COG4122; EC 2.1.1.-): P3F81_RS05425 (WP_147670629.1, 202 aa)
- TruA, tRNA-U38,U39,U40 pseudouridine synthase TruA (COG0101; EC 5.4.99.12): P3F81_RS09140 (WP_147670383.1, 255 aa)
- TruB, tRNA-U55 pseudouridine synthase TruB (COG0130; EC 5.4.99.25): P3F81_RS06245 (WP_309320764.1, 298 aa)
Not found in this genome: MiaE (COG4445), Bud32 (COG3642), Pcc1 (COG2892), Trm11 (COG1041), MnmC (COG4121), QueG (COG1600), CCA1 (COG1746), Cgi121 (COG1617), Gcd14 (COG2519), Pus10 (COG1258), SEN2 (COG1676), SelU (COG2603), Tan1 (COG1818), Thg1 (COG4021), TiaS (COG1571), TmcA (COG1444), Trl1 (COG5324), Trm5 (COG2520), Trm7 (COG0293), TrmJ (COG0565), Dcm (COG0270), CmoB (COG0500), TrmO (COG1720), TrmY (COG1901), Trm1 (COG1867), Trm10 (COG2419), Trm14 (COG0116), TruD (COG0585), Tyw1 (COG0731), Tyw3 (COG1590),  (COG2117)

Pathway or system: tRNA modification.
